Bacterial chemotaxis - Tritonibacter scottomollicae
KEGG pathway tsco02030
Organism: Tritonibacter scottomollicae (Prokaryotes > Bacteria > Alphaproteobacteria > Tritonibacter)
The steps and any description are KEGG's general ones. This genome's genes are matched to them by orthology.
Class: Cellular Processes > Cell motility

## Interactions and regulation (reference wiring, genes placed by orthology)
Key: -> activation, -| inhibition, => induced expression, =| repressed expression, --- binding, -+- dissociation, ..> indirect effect, -/- lost interaction, ... state change.
R1T40_00595 [cheA] -> R1T40_00590 [cheY]/R1T40_00610 [cheY]; R1T40_00580 [cheB] (phosphorylation)
R1T40_00580 [cheB] -> R1T40_01140 [mcp] group (R1T40_01140 [mcp], R1T40_01420 [mcp], R1T40_04505 [mcp], R1T40_06460 [mcp], R1T40_06700 [mcp], R1T40_06750 [mcp], R1T40_07080 [mcp], R1T40_13545 [mcp], R1T40_15915 [mcp], R1T40_19790 [mcp], R1T40_20255 [mcp], R1T40_20820 [mcp], R1T40_21790 [mcp], R1T40_22265 [mcp]) (demethylation, inhibition)
R1T40_01140 [mcp] group -> the complex of R1T40_00600 [cheW] + R1T40_00595 [cheA]
R1T40_00590 [cheY]/R1T40_00610 [cheY] ..> the complex of R1T40_15870 [fliN] + R1T40_07170 [fliM] + R1T40_06830 [fliG]
the complex of R1T40_15870 [fliN] + R1T40_07170 [fliM] + R1T40_06830 [fliG] ..> the complex of motA + R1T40_15900 [motB]
R1T40_00575 [cheD] -> R1T40_01140 [mcp] group
R1T40_00605 [cheR] -> R1T40_01140 [mcp] group (methylation, inhibition)
R1T40_15870 [fliN] -| R1T40_00590 [cheY]/R1T40_00610 [cheY] (dephosphorylation)
D-Ribose -> R1T40_01180 [rbsB]/R1T40_01660 [rbsB]
Dipeptide -> R1T40_03745 [dppA]

## Genes
R1T40_01140: methyl-accepting chemotaxis protein [K03406]
R1T40_01420: methyl-accepting chemotaxis protein [K03406]
R1T40_04505: methyl-accepting chemotaxis protein [K03406]
R1T40_06460: methyl-accepting chemotaxis protein [K03406]
R1T40_06700: methyl-accepting chemotaxis protein [K03406]
R1T40_06750: methyl-accepting chemotaxis protein [K03406]
R1T40_07080: methyl-accepting chemotaxis protein [K03406]
R1T40_13545: methyl-accepting chemotaxis protein [K03406]
R1T40_15915: methyl-accepting chemotaxis protein [K03406]
R1T40_19790: methyl-accepting chemotaxis protein [K03406]
R1T40_20255: methyl-accepting chemotaxis protein [K03406]
R1T40_20820: methyl-accepting chemotaxis protein [K03406]
R1T40_21790: methyl-accepting chemotaxis protein [K03406]
R1T40_22265: methyl-accepting chemotaxis protein [K03406]
R1T40_01180: ABC transporter substrate-binding protein [K10439]
R1T40_01660: sugar ABC transporter substrate-binding protein [K10439]
R1T40_03745: ABC transporter substrate-binding protein [K12368]
R1T40_00595: chemotaxis protein CheA [K03407; EC 2.7.13.3]
R1T40_00600: chemotaxis protein CheW [K03408]
R1T40_00590: response regulator [K03413]
R1T40_00610: response regulator [K03413]
R1T40_00580: CheB methylesterase domain-containing protein [K03412; EC 3.1.1.61, 3.5.1.44]
R1T40_00575: chemotaxis protein CheD [K03411; EC 3.5.1.44]
R1T40_00605: protein-glutamate O-methyltransferase [K00575; EC 2.1.1.80]
R1T40_06830: FliG C-terminal domain-containing protein [K02410]
R1T40_07170: FliM/FliN family flagellar motor C-terminal domain-containing protein [K02416]
R1T40_15870: FliM/FliN family flagellar motor C-terminal domain-containing protein [K02417]
motA (R1T40_15840): flagellar motor stator protein MotA [K02556]
R1T40_15900: flagellar motor protein MotB [K02557]
